Coronavirus disease - COVID-19 - Chlorocebus sabaeus (green monkey)
KEGG pathway csab05171
Organism: Chlorocebus sabaeus (green monkey) (Eukaryotes > Animals > Mammals > Primates)
Projected from a reference pathway through KEGG orthologs, so not all of it need apply to this organism.
Class: Human Diseases > Infectious disease: viral

Coronavirus disease of 2019 (COVID-19) is a highly contagious respiratory infection that is caused by the severe acute respiratory syndrome coronavirus 2 (SARS-CoV-2). SARS-CoV-2 infects alveolar epithelial cells [mainly alveolar epithelial type 2 (AEC2) cells] through the angiotensin-converting enzyme 2 (ACE2) receptor. Upon the occupancy of ACE2 by SARS-CoV-2, the increased serum level of free Angiotensin II (Ang II) due to a reduction of ACE2-mediated degradation promotes activation of the NF-kappa B pathway via Ang II type 1 receptor (AT1R), followed by  interleukin-6 (IL-6) production. SARS-CoV-2 also activates the innate immune system; macrophage stimulation triggers the overproduction of pro-inflammatory cytokines, including IL-6, and the "cytokine storm", which results in systemic inflammatory response syndrome and multiple organ failure. The combined effects of complement activation, dysregulated neutrophilia, endothelial injury, and hypercoagulability appear to be intertwined to drive the severe features of COVID-19.

[Interactions and regulation (reference wiring, genes placed by orthology)]
  Angiotensin II activates AGTR1.
  ACE2 has lost its interaction with Angiotensin (1-7).
  Angiotensin (1-7) has lost its interaction with MAS1.
  CYBB activates Superoxide/Hydrogen peroxide.
  Superoxide/Hydrogen peroxide activates NFKB1/RELA.
  NFKB1/RELA induces expression of IL6, IL1B, IL12A/IL12B, MMP3, MMP1, 103242710 [CCL2] and CXCL8.
  HBEGF activates EGFR.
  ADAM17 activates HBEGF and IL6R.
  RNA has lost its interaction with the complex of RPS2 group (RPS2, RPS3, RPS3A, RPS4Y1, RPS4X, RPS5, RPS6, RPS7, RPS8, RPS9, RPS10, RPS11, RPS12, RPS13, RPS14, RPS15, RPS16, RPS17, RPS18, RPS19, RPS20, RPS21, RPS23, RPS24, RPS25, RPS27, RPS27L, RPS27A, RPS28, RPS29, FAU, RPSA, 103216384 [RP-S2e], 103241041 [RP-S2e], 103216627 [RP-S4e], 103220461 [RP-S4e], 103232940 [RP-S4e], 103234466 [RP-S4e], 103246967 [RP-S4e], 103246992 [RP-S4e], 103218561 [RP-S9e], 103223049 [RP-S10e], 103236399 [RP-S11e], 103240328 [RP-S11e], 103242926 [RP-S11e], 103238605 [RP-S13e], 103227923 [RP-S14e], 103216022 [RP-S15Ae], 103228383 [RP-S15Ae], 103220182 [RP-S17e], 103237317 [RP-S17e], 103239133 [RP-S18e], 103246919 [RP-S19e], 103227869 [RP-S20e], 103222378 [RP-S23e], 103234934 [RP-S26e], 103241722 [RP-S26e], 103241936 [RP-S26e], 103243424 [RP-S26e], 103221872 [RP-S27e], 103245450 [RP-S30e], 103217743 [RP-SAe], 103230486 [RP-SAe], 103232697 [RP-SAe], 103241245 [RP-SAe]) + RPL3L group (RPL3L, RPL4, RPL5, RPL6, RPL7, RPL7A, RPL8, RPL9, RPL10L, RPL10, RPL10A, RPL11, RPL12, RPL13, RPL13A, RPL14, RPL15, RPL17, RPL18A, RPL19, RPL21, RPL22L1, RPL22, RPL23, RPL23A, RPL24, RSL24D1, RPL26, RPL26L1, RPL27, RPL27A, RPL28, RPL29, RPL30, RPL31, RPL32, RPL34, RPL35, RPL35A, RPL36, RPL37, RPL37A, RPL39, UBA52, RPL36AL, RPL36A, RPLP0, RPLP1, RPLP2, 103247496 [RP-L3e], 103226449 [RP-L4e], 103246174 [RP-L6e], 103240161 [RP-L7Ae], 103246377 [RP-L7Ae], 103232654 [RP-L8e], 103215601 [RP-L10e], 103216492 [RP-L10e], 103226064 [RP-L10e], 103230348 [RP-L10e], 103232382 [RP-L10e], 103219071 [RP-L11e], 103244172 [RP-L11e], 103222806 [RP-L12e], 103237602 [RP-L12e], 103237908 [RP-L13Ae], 103245600 [RP-L18e], 103243276 [RP-L21e], 103229403 [RP-L22e], 103214728 [RP-L23e], 103244020 [RP-L23e], 103222844 [RP-L23Ae], 103224870 [RP-L23Ae], 103216112 [RP-L26e], 103228509 [RP-L26e], 103238280 [RP-L27Ae], 103220897 [RP-L29e], 103221098 [RP-L29e], 103223207 [RP-L29e], 103223208 [RP-L29e], 103223209 [RP-L29e], 103227820 [RP-L29e], 103239120 [RP-L29e], 103241714 [RP-L29e], 103243282 [RP-L29e], 103244209 [RP-L29e], 103246577 [RP-L29e], 103214626 [RP-L30e], 103222559 [RP-L32e], 103233759 [RP-L32e], 103238804 [RP-L32e], 103243027 [RP-L32e], 103216904 [RP-L34e], 103232517 [RP-L36e], 103244604 [RP-L37e], 103248222 [RP-L37Ae], 103239219 [RP-L39e], 103241642 [RP-L39e], 103226351 [RP-L40e], 103237381 [RP-L40e], 103241789 [RP-L40e], 103233336 [RP-L41e], 103236258 [RP-L41e], 103222009 [RP-L44e], 103231084 [RP-L44e], 103241115 [RP-L44e], 103241865 [RP-L44e], 103243263 [RP-L44e], 103243799 [RP-L44e]).
  IL6 activates IL6R.
  IL6R activates IL6ST.
  IL6ST activates JAK1.
  JAK1 activates STAT3.
  STAT3 activates NFKB1/RELA.
  TNFRSF1A indirectly activates NFKBIA/NFKBIB.
  IL6 activates the complex of IL6R + IL6ST.
  The complex of IL6R + IL6ST activates JAK1.
  103224088 [IGH] group (103224088 [IGH], 103229820 [IGH], 103229828 [IGH], 103229838 [IGH], 103229839 [IGH], 103229845 [IGH], 103229849 [IGH], 103229850 [IGH], 103229864 [IGH], 103229935 [IGH], 103229939 [IGH], 103229942 [IGH], 103229943 [IGH], 103247608 [IGH]) binds FCGR2A.
  FCGR2A activates SYK.
  FCGR2A indirectly activates MAPK1 group (MAPK1, MAPK3, MAPK13, MAPK14, MAPK11, MAPK12).
  SYK activates PIK3CA group (PIK3CA, PIK3CD, PIK3CB, PIK3R1, PIK3R3, PIK3R2) and PLCG1/PLCG2.
  PLCG1/PLCG2 activates Diacylglycerol.
  Diacylglycerol activates PRKCA/PRKCB/PRKCG.
  TLR2/TLR4 activates MYD88.
  MYD88 activates IRAK1/IRAK4.
  IRAK1/IRAK4 activates TRAF6.
  TRAF6 activates the complex of MAP3K7 + TAB2.
  TLR7/TLR8 activates IRAK1/IRAK4.
  TLR3 activates TRAF3.
  TRAF3 activates the complex of IKBKE + TBK1.
  The complex of IKBKE + TBK1 activates IRF3 by phosphorylation.
  IRF3 induces expression of IFNA8 group (IFNA8, IFNA2, 103219366 [IFNA], 103219370 [IFNA], 103219372 [IFNA], 103219377 [IFNA], 103219378 [IFNA], 103219379 [IFNA], 103219381 [IFNA]) and IFNB1.
  MAP3K7 indirectly activates MAPK8/MAPK10/MAPK9.
  MAP3K7 activates CHUK/IKBKB/IKBKG by phosphorylation.
  MAPK8/MAPK10/MAPK9 activates JUN/FOS by phosphorylation.
  CHUK/IKBKB/IKBKG phosphorylates NFKBIB/NFKBIA.
  NFKB1/RELA induces expression of NLRP3.
  ISG15 binds IFIH1.
  IFIH1 activates MAVS.
  MAVS activates TRAF3.
  RIGI activates MAVS.
  CASP1/103248363 [CASP1]/103248933 [CASP1] activates IL1B.
  ISG15 binds IRF3.
  CGAS activates Cyclic GMP-AMP.
  Cyclic GMP-AMP activates STING1.
  STING1 binds TBK1.
  TBK1 activates IRF3.
  IFNAR1/IFNAR2 binds JAK1/TYK2.
  JAK1/TYK2 activates STAT1 and STAT2 by phosphorylation.
  STAT2 binds IRF9.
  IRF9 induces expression of ADAR, OAS1/OAS3/OAS2, MX2/MX1 and EIF2AK2.
  STAT1 binds IRF9.
  103224088 [IGH] group binds C1QA group (C1QA, C1QB, C1QC, C1R, C1S, 103218499 [C1S]).
  C1QA group activates C2 and C4B/103221732 [C4].
  CFB activates C3.
  C3 activates C3AR1.
  C5 activates C5 group (C5, C6, C7, C8A, C8B, C9) and C5AR1.
  C5AR1 indirectly activates SELP and VWF.
  C6 group (C6, C7, C8A, C8B, C9) activates C5 group.
  MBL2/103215928 [MBL] activates MASP1/MASP2.
  MASP1/MASP2 activates MASP1 and ZNF408.
  MASP1 activates CFD.
  CFD activates C3.
  ZNF408 activates F13A1/F13B.

[Genes]
  103214626: 60S ribosomal protein L30 [K02908]
  103214728: 60S ribosomal protein L23-like [K02894]
  C9 (103215165): complement C9 [K04000]
  RPL37 (103215178): ribosomal protein L37 [K02922]
  C7 (103215183): complement C7 [K03996]
  C6 (103215186): complement C6 [K03995]
  103215601: 60S ribosomal protein L10-like [K02866]
  IKBKB (103215686): inhibitor of nuclear factor kappa [K07209; EC 2.7.11.10]
  MAPK8 (103215844): mitogen-activated protein kinase 8 [K04440; EC 2.7.11.24]
  103215928: mannose-binding protein A-like [K03991]
  RPS24 (103215943): ribosomal protein S24 [K02974]
  103216022: 40S ribosomal protein S15a [K02957]
  103216112: 60S ribosomal protein L26-like [K02898]
  MBL2 (103216183): mannose binding lectin 2 [K03991]
  CHUK (103216382): conserved helix-loop-helix ubiquitous kinase [K04467; EC 2.7.11.10]
  103216384: 40S ribosomal protein S2-like [K02981]
  103216492: 60S ribosomal protein L10-like [K02866]
  103216627: 40S ribosomal protein S4 [K02987]
  IFNAR1 (103216875): interferon alpha and beta receptor subunit 1 [K05130]
  IFNAR2 (103216889): interferon alpha and beta receptor subunit 2 [K05131]
  103216904: 60S ribosomal protein L34 [K02915]
  IFIH1 (103217190): interferon induced with helicase C domain 1 [K12647; EC 5.6.2.6]
  STAT1 (103217529): signal transducer and activator of transcription 1 [K11220]
  103217743: 40S ribosomal protein SA-like [K02998]
  RPL37A (103217820): ribosomal protein L37a [K02921]
  VWF (103218442): von Willebrand factor [K03900]
  TNFRSF1A (103218446): TNF receptor superfamily member 1A [K03158]
  103218499: complement C1s subcomponent [K01331; EC 3.4.21.42]
  C3AR1 (103218520): complement C3a receptor 1 [K04009]
  103218561: 40S ribosomal protein S9-like [K02997]
  C1S (103218857): complement C1s [K01331; EC 3.4.21.42]
  C1R (103218858): complement C1r [K01330; EC 3.4.21.41]
  C5 (103218914): complement C5 [K03994]
  TLR4 (103218937): toll like receptor 4 [K10160]
  103219071: 60S ribosomal protein L11-like [K02868]
  MX2 (103219159): MX dynamin like GTPase 2 [K14754]
  MX1 (103219174): MX dynamin like GTPase 1 [K14754]
  TMPRSS2 (103219191): transmembrane protease, serine 2 [K09633; EC 3.4.21.122]
  RIGI (103219311): DExD/H-box helicase 58 [K12646; EC 5.6.2.6]
  103219366: interferon alpha-1/13-like [K05414]
  IFNA8 (103219367): interferon alpha 8 [K05414]
  IFNA2 (103219368): interferon alpha 2 [K05414]
  103219370: interferon alpha-1/13 [K05414]
  103219372: interferon alpha-6 [K05414]
  103219377: interferon alpha-14 [K05414]
  103219378: interferon alpha-4-like [K05414]
  103219379: interferon alpha-4 [K05414]
  103219381: interferon alpha-17-like [K05414]
  IFNB1 (103219383): interferon beta 1 [K05415]
  RPS6 (103219399): ribosomal protein S6 [K02991]
  SYK (103219736): spleen associated tyrosine kinase [K05855; EC 2.7.10.2]
  103220182: 40S ribosomal protein S17 [K02962]
  RPS27A (103220242): ribosomal protein S27a [K02977]
  103220461: 40S ribosomal protein S4 [K02987]
  EIF2AK2 (103220482): eukaryotic translation initiation factor 2 alpha kinase 2 [K16195; EC 2.7.11.1]
  ADAM17 (103220846): ADAM metallopeptidase domain 17 [K06059; EC 3.4.24.86]
  103220897: 60S ribosomal protein L29-like [K02905]
  RPS7 (103220913): ribosomal protein S7 [K02993]
  RPSA (103221032): ribosomal protein SA [K02998]
  MYD88 (103221064): myeloid differentiation primary response 88 [K04729]
  103221098: 60S ribosomal protein L29-like [K02905]
  PIK3CA (103221212): phosphatidylinositol-4,5-bisphosphate 3-kinase catalytic subunit alpha [K00922; EC 2.7.1.153]
  RPL22L1 (103221259): ribosomal protein L22 like 1 [K02891]
  MAPK13 (103221595): mitogen-activated protein kinase 13 [K04441; EC 2.7.11.24]
  MAPK14 (103221596): mitogen-activated protein kinase 14 [K04441; EC 2.7.11.24]
  IL6ST (103221611): interleukin 6 signal transducer [K05060]
  RPL10A (103221612): ribosomal protein L10a [K02865]
  RPS10 (103221637): ribosomal protein S10 [K02947]
  RPS18 (103221669): ribosomal protein S18 [K02964]
  C4B (103221723): complement component 4B [K03989]
  103221732: complement C4-A-like [K03989]
  C2 (103221735): complement component 2 [K01332; EC 3.4.21.43]
  103221872: 40S ribosomal protein S27-like [K02978]
  103222009: 60S ribosomal protein L36a-like [K02929]
  F13A1 (103222237): coagulation factor XIII A chain [K03917; EC 2.3.2.13]
  103222378: 40S ribosomal protein S23-like [K02973]
  RPL17 (103222439): ribosomal protein L17 [K02880]
  103222559: 60S ribosomal protein L32 [K02912]
  PIK3R1 (103222594): phosphoinositide-3-kinase regulatory subunit 1 [K02649]
  103222806: 60S ribosomal protein L12 [K02870]
  103222844: 60S ribosomal protein L23a-like [K02893]
  MAPK1 (103222941): mitogen-activated protein kinase 1 [K04371; EC 2.7.11.24]
  103223049: 40S ribosomal protein S10-like [K02947]
  103223207: 60S ribosomal protein L29-like [K02905]
  103223208: 60S ribosomal protein L29-like [K02905]
  103223209: 60S ribosomal protein L29-like [K02905]
  MAPK11 (103223551): mitogen-activated protein kinase 11 [K04441; EC 2.7.11.24]
  MAPK12 (103223553): mitogen-activated protein kinase 12 [K04441; EC 2.7.11.24]
  FCGR2A (103223676): Fc fragment of IgG receptor IIa [K06472]
  ADAR (103223917): adenosine deaminase, RNA specific [K12968; EC 3.5.4.37]
  IL6R (103223920): interleukin 6 receptor [K05055]
  RPS27 (103223938): ribosomal protein S27 [K02978]
  RPS23 (103224030): ribosomal protein S23 [K02973]
  103224088: uncharacterized LOC103224088 [K06856]
  RPL5 (103224427): ribosomal protein L5 [K02932]
  JAK1 (103224682): Janus kinase 1 [K11217; EC 2.7.10.2]
  JUN (103224726): Jun proto-oncogene, AP-1 transcription factor subunit [K04448]
  C8B (103224737): complement C8 beta chain [K03998]
  C8A (103224738): complement C8 alpha chain [K03997]
  103224870: 60S ribosomal protein L23a [K02893]
  PIK3R3 (103224900): phosphoinositide-3-kinase regulatory subunit 3 [K02649]
  RPS8 (103224933): ribosomal protein S8 [K02995]
  RPL11 (103225393): ribosomal protein L11 [K02868]
  C1QB (103225408): complement C1q B chain [K03987]
  C1QC (103225409): complement C1q C chain [K03988]
  C1QA (103225410): complement C1q A chain [K03986]
  MASP2 (103225618): mannan binding lectin serine peptidase 2 [K03993; EC 3.4.21.104]
  PIK3CD (103225637): phosphatidylinositol-4,5-bisphosphate 3-kinase catalytic subunit delta [K00922; EC 2.7.1.153]
  RPL22 (103225703): ribosomal protein L22 [K02891]
  ISG15 (103225828): ISG15 ubiquitin-like modifier [K12159]
  EGFR (103226055): epidermal growth factor receptor [K04361; EC 2.7.10.1]
  103226064: 60S ribosomal protein L10-like [K02866]
  103226351: ubiquitin-like [K02927]
  IL6 (103226390): interleukin 6 [K05405]
  RPL3L (103226415): ribosomal protein L3 like [K02925]
  RPS2 (103226440): ribosomal protein S2 [K02981]
  103226449: 60S ribosomal protein L4-like [K02930]
  RELA (103227364): RELA proto-oncogene, NF-kB subunit [K04735]
  RPL14 (103227436): ribosomal protein L14 [K02875]
  RPL29 (103227713): ribosomal protein L29 [K02905]
  103227820: 60S ribosomal protein L29-like [K02905]
  103227869: 40S ribosomal protein S20 [K02969]
  103227923: 40S ribosomal protein S14-like [K02955]
  RPL32 (103228035): ribosomal protein L32 [K02912]
  103228383: 40S ribosomal protein S15a-like [K02957]
  RPL24 (103228432): ribosomal protein L24 [K02896]
  103228509: 60S ribosomal protein L26-like [K02898]
  IRF9 (103228710): interferon regulatory factor 9 [K04693]
  NFKBIA (103228823): NFKB inhibitor alpha [K04734]
  RPL10L (103228917): ribosomal protein L10 like [K02866]
  RPS29 (103228935): ribosomal protein S29 [K02980]
  RPL36AL (103228938): ribosomal protein L36a like [K02929]
  FOS (103229352): Fos proto-oncogene, AP-1 transcription factor subunit [K04379]
  103229403: 60S ribosomal protein L22 [K02891]
  TRAF3 (103229744): TNF receptor associated factor 3 [K03174]
  103229820: putative V-set and immunoglobulin domain-containing-like protein IGHV4OR15-8 [K06856]
  103229828: putative V-set and immunoglobulin domain-containing-like protein IGHV4OR15-8 [K06856]
  PRKCB (103229829): protein kinase [K19662; EC 2.7.11.13]
  103229838: putative V-set and immunoglobulin domain-containing-like protein IGHV4OR15-8 [K06856]
  103229839: uncharacterized LOC103229839 [K06856]
  103229845: putative V-set and immunoglobulin domain-containing-like protein IGHV4OR15-8 [K06856]
  103229849: putative V-set and immunoglobulin domain-containing-like protein IGHV4OR15-8 [K06856]
  103229850: putative V-set and immunoglobulin domain-containing-like protein IGHV4OR15-8 [K06856]
  103229864: uncharacterized LOC103229864 [K06856]
  103229935: uncharacterized LOC103229935 [K06856]
  103229939: putative V-set and immunoglobulin domain-containing-like protein IGHV4OR15-8 [K06856]
  103229942: uncharacterized LOC103229942 [K06856]
  103229943: uncharacterized LOC103229943 [K06856]
  IKBKE (103230198): inhibitor of nuclear factor kappa B kinase subunit epsilon [K07211; EC 2.7.11.10]
  103230348: 60S ribosomal protein L10-like [K02866]
  F13B (103230379): coagulation factor XIII B chain [K03906]
  103230486: 40S ribosomal protein SA-like [K02998]
  MAPK3 (103230532): mitogen-activated protein kinase 3 [K04371; EC 2.7.11.24]
  SELP (103230618): selectin P [K06496]
  FAU (103230749): FAU, ubiquitin like and ribosomal protein S30 fusion [K02983]
  NLRP3 (103230928): NLR family pyrin domain containing 3 [K12800]
  103231084: 60S ribosomal protein L36a [K02929]
  RPS17 (103231097): ribosomal protein S17 [K02962]
  RPL7A (103231118): 60S ribosomal protein L7a [K02936]
  RPS4Y1 (103231537): ribosomal protein S4, Y-linked 1 [K02987]
  TLR7 (103231601): toll like receptor 7 [K05404]
  TLR8 (103231602): toll like receptor 8 [K10170]
  ACE2 (103231639): angiotensin I converting enzyme 2 [K09708; EC 3.4.17.23]
  RPS4X (103232177): 40S ribosomal protein S4 [K02987]
  RPL36A (103232362): ribosomal protein L36a [K02929]
  103232382: 60S ribosomal protein L10-like [K02866]
  103232517: putative 60S ribosomal protein L36-like 1 [K02920]
  103232654: 60S ribosomal protein L8-like [K02938]
  103232697: 40S ribosomal protein SA-like [K02998]
  IRAK1 (103232815): interleukin 1 receptor associated kinase 1 [K04730; EC 2.7.11.1]
  IKBKG (103232832): inhibitor of nuclear factor kappa [K07210]
  103232940: 40S ribosomal protein S4 [K02987]
  103233336: 60S ribosomal protein L41 [K02928]
  PLCG2 (103233371): phospholipase [K05859; EC 3.1.4.11]
  RPL13 (103233487): ribosomal protein L13 [K02873]
  CFD (103233571): complement factor D [K01334; EC 3.4.21.46]
  RPS15 (103233608): ribosomal protein S15 [K02958]
  RPL36 (103233745): ribosomal protein L36 [K02920]
  103233759: 60S ribosomal protein L32-like [K02912]
  RPS28 (103233835): ribosomal protein S28 [K02979]
  RPLP2 (103233927): ribosomal protein lateral stalk subunit P2 [K02943]
  RPL18A (103234157): ribosomal protein L18a [K02882]
  UBA52 (103234186): ubiquitin A-52 residue ribosomal protein fusion product 1 [K02927]
  C3 (103234342): complement C3 [K03990]
  TYK2 (103234360): tyrosine kinase 2 [K11219; EC 2.7.10.2]
  PIK3R2 (103234391): phosphoinositide-3-kinase regulatory subunit 2 [K02649]
  103234466: 40S ribosomal protein S4-like [K02987]
  NFKBIB (103234643): NFKB inhibitor beta [K02581]
  RPS16 (103234673): ribosomal protein S16 [K02960]
  RPS19 (103234748): ribosomal protein S19 [K02966]
  103234934: 40S ribosomal protein S26-like [K02976]
  C5AR1 (103234937): complement C5a receptor 1 [K04010]
  RPL13A (103235039): ribosomal protein L13a [K02872]
  RPS11 (103235041): ribosomal protein S11 [K02949]
  IRF3 (103235050): interferon regulatory factor 3 [K05411]
  PRKCG (103235232): protein kinase [K19663; EC 2.7.11.13]
  RPS9 (103235259): ribosomal protein S9 [K02997]
  RPL28 (103235312): ribosomal protein L28 [K02903]
  RPS5 (103235456): ribosomal protein S5 [K02989]
  CXCL8 (103235786): C-X-C motif chemokine ligand 8 [K10030]
  CXCL10 (103235824): C-X-C motif chemokine ligand 10 [K12671]
  MAPK10 (103235918): mitogen-activated protein kinase 10 [K04440; EC 2.7.11.24]
  NFKB1 (103236047): nuclear factor kappa [K02580]
  RPL34 (103236091): ribosomal protein L34 [K02915]
  IL2 (103236209): interleukin 2 [K05429]
  103236258: 60S ribosomal protein L41 [K02928]
  ZNF408 (103236354): zinc finger protein 408 [K01313; EC 3.4.21.5]
  RPS3A (103236378): 40S ribosomal protein S3a [K02984]
  103236399: 40S ribosomal protein S11-like [K02949]
  TLR2 (103236415): toll-like receptor 2 [K10159]
  FGB (103236419): fibrinogen beta chain [K03904]
  FGA (103236420): fibrinogen alpha chain [K03903]
  FGG (103236421): fibrinogen gamma chain [K03905]
  TLR3 (103236634): toll like receptor 3 [K05401]
  RPS20 (103236820): ribosomal protein S20 [K02969]
  RPL7 (103236971): ribosomal protein L7 [K02937]
  RPL30 (103237185): ribosomal protein L30 [K02908]
  103237317: 40S ribosomal protein S17 [K02962]
  103237381: ubiquitin-like [K02927]
  TRAF6 (103237554): TNF receptor associated factor 6 [K03175; EC 2.3.2.27]
  103237602: 60S ribosomal protein L12 [K02870]
  RPL8 (103237648): ribosomal protein L8 [K02938]
  103237908: 60S ribosomal protein L13a-like [K02872]
  NRP1 (103238101): neuropilin 1 [K06724]
  IRAK4 (103238180): interleukin 1 receptor associated kinase 4 [K04733; EC 2.7.11.1]
  103238280: 60S ribosomal protein L27a-like [K02900]
  STAT2 (103238525): signal transducer and activator of transcription 2 [K11221]
  103238605: 40S ribosomal protein S13 [K02953]
  TBK1 (103238638): TANK binding kinase 1 [K05410; EC 2.7.11.10]
  103238804: 60S ribosomal protein L32 [K02912]
  103239120: 60S ribosomal protein L29-like [K02905]
  103239133: 40S ribosomal protein S18-like [K02964]
  OAS1 (103239154): 2'-5'-oligoadenylate synthetase 1 [K14216; EC 2.7.7.84]
  OAS3 (103239155): 2'-5'-oligoadenylate synthetase 3 [K14216; EC 2.7.7.84]
  OAS2 (103239156): 2'-5'-oligoadenylate synthetase 2 [K14216; EC 2.7.7.84]
  103239219: 60S ribosomal protein L39 [K02924]
  RPLP0 (103239244): ribosomal protein lateral stalk subunit P0 [K02941]
  RPL6 (103239528): ribosomal protein L6 [K02934]
  RPS13 (103239601): ribosomal protein S13 [K02953]
  RPL12 (103239841): ribosomal protein L12 [K02870]
  RPL35 (103239881): ribosomal protein L35 [K02918]
  MAP3K7 (103240115): mitogen-activated protein kinase kinase kinase 7 [K04427; EC 2.7.11.25]
  TAB2 (103240159): TGF-beta activated kinase 1/MAP3K7 binding protein 2 [K04404]
  103240161: 60S ribosomal protein L7a-like [K02936]
  103240328: 40S ribosomal protein S11-like [K02949]
  RPS12 (103240348): ribosomal protein S12 [K02951]
  RPL27A (103240741): ribosomal protein L27a [K02900]
  MAS1 (103240829): MAS1 proto-oncogene, G protein-coupled receptor [K04303]
  103241041: 40S ribosomal protein S2-like [K02981]
  103241115: 60S ribosomal protein L36a-like [K02929]
  RPL31 (103241129): ribosomal protein L31 [K02910]
  103241245: 40S ribosomal protein SA-like [K02998]
  IL1B (103241278): interleukin 1 beta [K04519]
  IL12A (103241402): interleukin 12A [K05406]
  AGTR1 (103241511): angiotensin II receptor type 1 [K04166]
  PIK3CB (103241599): phosphatidylinositol-4,5-bisphosphate 3-kinase catalytic subunit beta [K00922; EC 2.7.1.153]
  103241642: putative 60S ribosomal protein L39-like 5 [K02924]
  103241714: 60S ribosomal protein L29-like [K02905]
  103241722: 40S ribosomal protein S26 [K02976]
  RPL15 (103241763): ribosomal protein L15 [K02877]
  103241789: ubiquitin-like [K02927]
  103241865: 60S ribosomal protein L36a-like [K02929]
  MASP1 (103241880): mannan binding lectin serine peptidase 1 [K03992; EC 3.4.21.-]
  103241936: 40S ribosomal protein S26-like [K02976]
  RPL35A (103242020): ribosomal protein L35a [K02917]
  RPL26 (103242359): ribosomal protein L26 [K02898]
  RPL23A (103242630): ribosomal protein L23a [K02893]
  103242710: C-C motif chemokine 2 [K14624]
  103242926: 40S ribosomal protein S11-like [K02949]
  103243027: 60S ribosomal protein L32 [K02912]
  RPS21 (103243068): ribosomal protein S21 [K02971]
  PRKCA (103243171): protein kinase [K02677; EC 2.7.11.13]
  103243232: angiotensin-converting enzyme [K01283; EC 3.4.15.1]
  103243233: angiotensin-converting enzyme-like [K01283; EC 3.4.15.1]
  103243263: 60S ribosomal protein L36a-like [K02929]
  103243276: 60S ribosomal protein L21 [K02889]
  103243282: 60S ribosomal protein L29 [K02905]
  RPL27 (103243377): ribosomal protein L27 [K02901]
  STAT3 (103243410): signal transducer and activator of transcription 3 [K04692]
  103243424: 40S ribosomal protein S26-like [K02976]
  CSF3 (103243524): colony stimulating factor 3 [K05423]
  RPL19 (103243550): ribosomal protein L19 [K02885]
  RPL23 (103243557): ribosomal protein L23 [K02894]
  103243799: 60S ribosomal protein L36a-like [K02929]
  CGAS (103243898): Mab-21 domain containing 1 [K17834; EC 2.7.7.86]
  103244020: 60S ribosomal protein L23 [K02894]
  103244172: 60S ribosomal protein L11-like [K02868]
  103244209: 60S ribosomal protein L29-like [K02905]
  CSF2 (103244503): colony stimulating factor 2 [K05427]
  103244604: 60S ribosomal protein L37 [K02922]
  STING1 (103244640): transmembrane protein 173 [K12654]
  HBEGF (103244654): heparin binding EGF like growth factor [K08523]
  RPS14 (103244796): ribosomal protein S14 [K02955]
  IL12B (103244892): interleukin 12B [K05425]
  RPL26L1 (103244983): ribosomal protein L26 like 1 [K02898]
  MAPK9 (103245120): mitogen-activated protein kinase 9 [K04440; EC 2.7.11.24]
  RPLP1 (103245406): ribosomal protein lateral stalk subunit P1 [K02942]
  RPL4 (103245443): ribosomal protein L4 [K02930]
  103245450: putative ubiquitin-like protein FUBI-like protein ENSP00000310146 [K02983]
  RPS27L (103245512): ribosomal protein S27 like [K02978]
  RSL24D1 (103245593): ribosomal L24 domain containing 1 [K02896]
  103245600: 60S ribosomal protein L18 [K02883]
  PLCG1 (103245987): phospholipase [K01116; EC 3.1.4.11]
  103246174: 60S ribosomal protein L6 [K02934]
  RPL9 (103246202): ribosomal protein L9 [K02940]
  103246377: 60S ribosomal protein L7a-like [K02936]
  103246577: 60S ribosomal protein L29-like [K02905]
  103246919: 40S ribosomal protein S19 [K02966]
  103246967: 40S ribosomal protein S4 [K02987]
  103246992: 40S ribosomal protein S4 [K02987]
  RPL39 (103247342): ribosomal protein L39 [K02924]
  RPL10 (103247433): ribosomal protein L10 [K02866]
  CYBB (103247465): cytochrome b-245 heavy chain [K21421; EC 1.-.-.-]
  103247496: 60S ribosomal protein L3-like [K02925]
  103247608: uncharacterized LOC103247608 [K06856]
  MAVS (103247611): mitochondrial antiviral signaling protein [K12648]
  RPS3 (103248057): ribosomal protein S3 [K02985]
  103248222: putative 60S ribosomal protein L37a [K02921]
  MMP1 (103248335): matrix metallopeptidase 1 [K01388; EC 3.4.24.7]
  MMP3 (103248344): matrix metallopeptidase 3 [K01394; EC 3.4.24.17]
  103248363: caspase-1-like [K01370; EC 3.4.22.36]
  CASP1 (103248365): caspase 1 [K01370; EC 3.4.22.36]
  RPS25 (103248611): ribosomal protein S25 [K02975]
  103248933: caspase-1-like [K01370; EC 3.4.22.36]
  RPL21 (103249052): ribosomal protein L21 [K02889]
  CFB (108449896): complement factor B [K01335; EC 3.4.21.47]

[Compounds on the reference map, across all species]
Hydrogen peroxide; RNA; Diacylglycerol; Fibrin; Nitric oxide; Superoxide; Angiotensin I; Angiotensin II; Angiotensin (1-7); Cyclic GMP-AMP

[Diseases]
  COVID-19 (H02398)

[Related pathways]
  mRNA surveillance pathway; Endocytosis; Vascular smooth muscle contraction; Complement and coagulation cascades; Platelet activation; Neutrophil extracellular trap formation; Renin-angiotensin system; Toll-like receptor signaling pathway; NOD-like receptor signaling pathway; RIG-I-like receptor signaling pathway; Cytosolic DNA-sensing pathway; JAK-STAT signaling pathway; Natural killer cell mediated cytotoxicity; Fc gamma R-mediated phagocytosis; TNF signaling pathway; Leukocyte transendothelial migration
